Protein homeostasis > ubiquitin-proteasome system > ubiquitin-fold protein deconjugation > SUMO deconjugation > protease (ELS)
Chlamydomonas reinhardtii, MapMan bin assignment (PLAZA 5.0)

Identifier: 19.2.3.2.1
Parent bin: Protein homeostasis > ubiquitin-proteasome system > ubiquitin-fold protein deconjugation > SUMO deconjugation

Genes assigned to this bin (1):
- CHLRE_16g692600v5 (uncharacterized protein)
